EMBL GEMs Mycobacterium marinum E11: Reactions with no subsystem
Organism: Mycobacterium marinum E11
20 reactions and 16 genes.

1. Arsenate reductase (thioredoxin), EC 1.20.4.4
   Arsenate + Reduced thioredoxin => Arsenite + H2O + Oxidized thioredoxin  (cytosol)
   Genes: WP_038581480.1

2. 4 carboxymuconolactone decarboxylase, EC 4.1.1.44
   4-Carboxymuconolactone => CO2 + H+ + 5-Oxo-4,5-dihydrofuran-2-acetate  (cytosol)
   Genes: MMARE11_RS23475 [WP_038580897_1]

3. Cysteine lyase (nadph)
   L-Cysteine + H+ + Nicotinamide adenine dinucleotide phosphate - reduced => L-Alanine + Hydrogen sulfide + Nicotinamide adenine dinucleotide phosphate  (cytosol)
   Genes: egtE [WP_020730939_1]

4. Biomass reaction
   0.000215957 10-Formyltetrahydrofolate + 0.497466 L-Alanine + 0.000215957 S-Adenosyl-L-methionine + 0.286451 L-Arginine + 0.233442 L-Asparagine + 0.233442 L-Aspartate + 52.4155 ATP + 0.00504062 Calcium + 0.00504062 Chloride + 0.000557809 Coenzyme A + 9.68419e-05 Co2+ + 0.129292 CTP + 0.000686609 Cu2+ + 0.0886878 L-Cysteine + 0.0253397 DATP + 0.0261638 DCTP + 0.0261638 DGTP + 0.0253397 DTTP + 0.000215957 Flavin adenine dinucleotide oxidized + 0.00650293 Fe2+ + 0.00756142 Fe3+ + 0.254849 L-Glutamine + 0.254849 L-Glutamate + 0.59329 Glycine + 0.208303 GTP + 47.0666 H2O + 0.0917461 L-Histidine + 0.281354 L-Isoleucine + 0.189029 Potassium + 0.436303 L-Leucine + 0.332324 L-Lysine + 0.148832 L-Methionine + 0.00840103 Magnesium + 0.000215957 5,10-Methylenetetrahydrofolate + 0.000669178 Mn2+ + 9.68419e-05 Menaquinol 8 + 0.00177318 Nicotinamide adenine dinucleotide + 0.000432883 Nicotinamide adenine dinucleotide phosphate + 0.179414 L-Phenylalanine + 0.214074 L-Proline + 0.000215957 Pyridoxal 5'-phosphate + 0.000215957 Riboflavin + 0.208977 L-Serine + 0.004201 Sulfate + 0.000215957 5,6,7,8-Tetrahydrofolate + 0.000215957 Thiamine diphosphate + 0.245675 L-Threonine + 0.0550478 L-Tryptophan + 0.133541 L-Tyrosine + 0.0968419 Undecaprenyl-diphospho-N-acetylmuramoyl-(N-acetylglucosamine)-L-ala-D-glu-meso-2,6-diaminopimeloyl-D-ala-D-ala + 0.139553 UTP + 0.409798 L-Valine + 0.000330231 Zinc => 52.2462 ADP + 52.2462 H+ + 52.242 Phosphate + 0.749462 Diphosphate  (cytosol)

5. ECHH 0
   H2 + 2 Ferredoxin (oxidized) 2[4Fe-4S] <=> 2 H+ + 2 Ferredoxin (reduced) 2[4Fe-4S]  (cytosol)

6. 3 hydroxyacyl CoA dehydratase  3 hydroxydodecanoyl CoA
   (S)-3-Hydroxydodecanoyl-CoA <=> H2O + Trans Dodec 2 enoyl CoA  (cytosol)
   Genes: MMARE11_RS01160 [WP_020731357_1] or MMARE11_RS23870 [WP_036451156_1]

7. NAD(P)H-flavin oxidoreductase, EC 1.5.1.39
   Reduced FMN + Nicotinamide adenine dinucleotide phosphate => FMN + H+ + Nicotinamide adenine dinucleotide phosphate - reduced  (cytosol)
   Genes: MMARE11_RS07645 [WP_012393466_1]

8. HOPNTAL3, EC 4.1.3.39
   4-Hydroxy-2-oxopentanoate => Acetaldehyde + Pyruvate  (cytosol)
   Genes: dmpG [WP_038579083_1]

9. Acetohydroxy acid isomeroreductase, EC 1.1.1.86
   (S)-2-Acetolactate + H+ + Nicotinamide adenine dinucleotide phosphate - reduced => (R)-2,3-Dihydroxy-3-methylbutanoate + Nicotinamide adenine dinucleotide phosphate  (cytosol)
   Genes: ilvC [WP_036455777_1]

10. 3-ketoacyl-CoA thiolase, EC 2.3.1.9
   3-Oxohexanoyl-CoA + Coenzyme A => Acetyl-CoA + Butanoyl-CoA  (cytosol)
   Genes: MMARE11_RS02315 [WP_011739368_1] or MMARE11_RS20475 [WP_020729857_1]

11. Hydroxymethylglutaryl CoA synthase (ir), EC 2.3.3.10
   Acetoacetyl-CoA + Acetyl-CoA + H2O => Coenzyme A + H+ + Hydroxymethylglutaryl CoA  (cytosol)
   Genes: MMARE11_RS15340 [WP_020729397_1]

12. Hydroxymethylglutaryl CoA reductase (ir), EC 1.1.1.34
   2 H+ + 2 Nicotinamide adenine dinucleotide phosphate - reduced + Hydroxymethylglutaryl CoA => Coenzyme A + 2 Nicotinamide adenine dinucleotide phosphate + R Mevalonate  (cytosol)
   Genes: MMARE11_RS15345 [WP_020729398_1]

13. 3-ketoacyl-CoA thiolase, EC 2.3.1.9
   3-Oxooctanoyl-CoA + Coenzyme A => Acetyl-CoA + Hexanoyl-CoA (n-C6:0CoA)  (cytosol)
   Genes: MMARE11_RS02315 [WP_011739368_1] or MMARE11_RS20475 [WP_020729857_1]

14. 3-ketoacyl-CoA thiolase, EC 2.3.1.9
   3-Oxodecanoyl-CoA + Coenzyme A => Acetyl-CoA + Octanoyl-CoA (n-C8:0CoA)  (cytosol)
   Genes: MMARE11_RS02315 [WP_011739368_1] or MMARE11_RS20475 [WP_020729857_1]

15. 3-ketoacyl-CoA thiolase, EC 2.3.1.9
   3-Oxododecanoyl-CoA + Coenzyme A => Acetyl-CoA + Decanoyl-CoA (n-C10:0CoA)  (cytosol)
   Genes: MMARE11_RS02315 [WP_011739368_1] or MMARE11_RS20475 [WP_020729857_1]

16. 3-ketoacyl-CoA thiolase, EC 2.3.1.9
   3-Oxotetradecanoyl-CoA + Coenzyme A => Acetyl-CoA + Dodecanoyl-CoA (n-C12:0CoA)  (cytosol)
   Genes: MMARE11_RS02315 [WP_011739368_1] or MMARE11_RS20475 [WP_020729857_1]

17. 3-ketoacyl-CoA thiolase, EC 2.3.1.9
   3-Oxohexadecanoyl-CoA + Coenzyme A => Acetyl-CoA + Tetradecanoyl-CoA (n-C14:0CoA)  (cytosol)
   Genes: MMARE11_RS02315 [WP_011739368_1] or MMARE11_RS20475 [WP_020729857_1]

18. Nicotinate phosphoribosyltransferase
   Nicotinate D-ribonucleotide + Diphosphate <=> H+ + Nicotinate + 5-Phospho-alpha-D-ribose 1-diphosphate  (cytosol)
   Genes: WP_038580352.1

19. Phosphoglycerate mutase, EC 5.4.2.12
   3-Phospho-D-glycerate <=> D-Glycerate 2-phosphate  (cytosol)
   Genes: MMARE11_RS15860 [WP_020730646_1] or MMARE11_RS25835 [WP_020731090_1]

20. PPGKr, EC 3.1.3.9
   D-Glucose 6-phosphate + H2O => D-Glucose + Phosphate  (cytosol)
   Genes: ppgK [WP_020728408_1]

Genes: WP_038581480.1, MMARE11_RS23475, egtE, MMARE11_RS01160, MMARE11_RS23870, MMARE11_RS07645, MMARE11_RS15345, MMARE11_RS15340, dmpG, ilvC, MMARE11_RS02315, MMARE11_RS20475, WP_038580352.1, MMARE11_RS15860, MMARE11_RS25835, ppgK